Cholesterol biosynthesis in Dryobates pubescens

Class: Steroid biosynthesis. Proteins placed by automatic annotation (unreviewed entries).

Member: 7-dehydrocholesterol reductase (EC 1.3.1.21). Genes: N307_15026 (A0A093GDQ4)
  cholesterol + NADP(+) = 7-dehydrocholesterol + NADPH + H(+) [RHEA:23984]
  7-dehydrodesmosterol + NADPH + H(+) = desmosterol + NADP(+) [RHEA:46740]
Member: Delta(14)-sterol reductase (EC 1.3.1.70). Genes: N307_10430 (A0A093GLQ1)
  4,4-dimethyl-8,14-cholestadien-3beta-ol + NADPH + H(+) = 4,4-dimethyl-5alpha-cholest-8-en-3beta-ol + NADP(+) [RHEA:46812]
  5alpha-cholest-8,14-dien-3beta-ol + NADPH + H(+) = 5alpha-cholest-8-en-3beta-ol + NADP(+) [RHEA:46456]
  4,4-dimethyl-5alpha-cholesta-8,24-dien-3beta-ol + NADP(+) = 4,4-dimethyl-5alpha-cholesta-8,14,24-trien-3beta-ol + NADPH + H(+) [RHEA:18561]
